Glycerol degradation via glycerol kinase pathway in Shewanella benthica KT99

Class: Polyol metabolism. Proteins placed by automatic annotation (unreviewed entries).

Sub-pathway: sn-glycerol 3-phosphate from glycerol
Step 1 of 1: glycerol kinase (EC 2.7.1.30). Genes: glpK (KT99_18070, A9EL14)
  glycerol + ATP = sn-glycerol 3-phosphate + ADP + H(+) [RHEA:21644]
